AGORA2 Clostridium botulinum A3 str Loch Maree: Glycine, serine, alanine, and threonine metabolism
Organism: Clostridium botulinum A3 str Loch Maree
20 reactions and 35 genes.

- 3,4-Dihydroxypyridine + O-Acetyl-L-serine <=> 3-(3,4-Dihydroxypyridin-1-yl)-L-alanine + Acetate + 2 H+ in the cytosol. O3-Acetyl-L-serine acetate-lyase (adding 3,4-dihydroxypyridin-1-yl), encoded by CLK_RS13565 or CLK_RS13370 or CLK_RS13545 or WP_012344494.1.
- L-aspartate + ATP => 4-Phospho-L-aspartate + ADP in the cytosol. aspartate kinase, irreversible, encoded by 498214.7.2024.peg or 498214.7.2700.peg or 498214.7.3641.peg.
- L-Aspartate 4-semialdehyde + NADP+ + phosphate <=> 4-Phospho-L-aspartate + H+ + NADPH in the cytosol. aspartate-semialdehyde dehydrogenase (EC 1.2.1.11), encoded by 498214.7.3460_2.peg. MetaNetX MNXR832.
- Choline + NAD+ => betaine aldehyde + H+ + NADH in the cytosol. choline dehydrogenase (EC 1.1.1.-, 1.1.1.1), encoded by WP_012344197.1 or CLK_RS01925 or WP_012343158.1. Rhea 33054; KEGG R08557; MetaNetX MNXR96697.
- L-homoserine + NAD+ <=> L-Aspartate 4-semialdehyde + H+ + NADH in the cytosol. homoserine dehydrogenase (NADH) (EC 1.1.1.3), encoded by 498214.7.2025.peg or 498214.7.2182.peg. MetaNetX MNXR3044.
- L-homoserine + NADP+ <=> L-Aspartate 4-semialdehyde + H+ + NADPH in the cytosol. homoserine dehydrogenase (NADPH) (EC 1.1.1.3), encoded by 498214.7.2025.peg or 498214.7.2182.peg. MetaNetX MNXR3045.
- ATP + L-homoserine => ADP + H+ + O-phosphonato-L-homoserine(2-) in the cytosol. homoserine kinase (EC 2.7.1.39), encoded by 498214.7.2023_6.peg. Rhea 13988; KEGG R01771; MetaNetX MNXR100737.
- H2O + O-phosphonato-L-homoserine(2-) => phosphate + L-threonine in the cytosol. Threonine Synthase (EC 4.2.3.1), encoded by 498214.7.1344.peg or 498214.7.2022.peg. KEGG R01466; MetaNetX MNXR104846.
- L-threonine => Acetaldehyde + Glycine in the cytosol. Threonine aldolase, encoded by 498214.7.2588.peg.
- Glycine + H+ + Lipoylprotein => S-Aminomethyldihydrolipoylprotein + CO2 in the cytosol. glycine-cleavage complex (EC 1.4.4.2), encoded by CLK_RS03770 or CLK_RS03765. MetaNetX MNXR55549.
- S-Aminomethyldihydrolipoylprotein + 5,6,7,8-Tetrahydrofolate => Dihydrolipolprotein + 5,10-Methylenetetrahydrofolate + Ammonium in the cytosol. glycine cleavage complex (EC 2.1.2.10), encoded by (CLK_RS03760 and CLK_RS03755) or (WP_012344982.1 or CLK_RS14385). MetaNetX MNXR82977.
- Dihydrolipolprotein + NAD+ => H+ + Lipoylprotein + NADH in the cytosol. glycine-cleavage complex (EC 1.8.1.4), encoded by CLK_RS03775 or (unknown gene and CLK_RS03760) or (CLK_RS03765 and CLK_RS03770 and CLK_RS03760). MetaNetX MNXR2572.
- NAD+ + L-threonine => L-2-amino-3-oxobutanoic acid + H+ + NADH in the cytosol. L-threonine dehydrogenase (EC 1.1.1.103), encoded by 498214.7.2509.peg. MetaNetX MNXR69968.
- L-threonine => 2-Oxobutanoate + Ammonium in the cytosol. L-Threonine Deaminase (EC 4.3.1.19), encoded by 498214.7.3833_1.peg. KEGG R00996; MetaNetX MNXR104714.
- 3-Phospho-D-glycerate + NAD+ <=> 3-phosphonatooxypyruvate(3-) + H+ + NADH in the cytosol. 3-Phospho-D-glycerateNAD+ 2-oxidoreductase (EC 1.1.1.95), encoded by 498214.7.1491.peg or 498214.7.3926.peg. MetaNetX MNXR4184.
- H2O + O-Phospho-L-serine => phosphate + L-serine in the cytosol. Phosphoserine Phosphatase (L-Serine) (EC 3.1.3.3), encoded by 498214.7.1447_4.peg or 498214.7.3057_4.peg. Rhea 21211; KEGG R00582; MetaNetX MNXR103260.
- Hydrogen sulfide + L-serine => L-cysteine + H2O in the cytosol. L-Serine hydro-lyase (adding homocysteine), encoded by CLK_RS03950. MetaNetX MNXR35532.
- L-serine + 5,6,7,8-Tetrahydrofolate => Glycine + H2O + 5,10-Methylenetetrahydrofolate in the cytosol. glycine hydroxymethyltransferase, encoded by 498214.7.2893.peg.
- Pyruvate + L-serine <=> L-alanine + 3-hydroxypyruvate in the cytosol. serine-pyruvate aminotransferase (EC 2.6.1.51), encoded by unknown gene and (CLK_RS06020 or CLK_RS10460). KEGG R00585; MetaNetX MNXR104504.
- H2O + O2 + Sarcosine => formaldehyde + Glycine + Hydrogen peroxide in the cytosol. sarcosine oxidase (EC 1.5.3.1), encoded by unknown gene and CLK_RS16695. MetaNetX MNXR4772.